# Limonene and pinene degradation - Mycobacteroides chelonae
KEGG pathway mche00903
Organism: Mycobacteroides chelonae (Prokaryotes > Bacteria > Actinomycetota > Mycobacteroides)
The steps and any description are KEGG's general ones. This genome's genes are matched to them by orthology.
Only part of this genome's gene assignments is listed here.
Class: Metabolism > Metabolism of terpenoids and polyketides

Reactions
  Perillyl aldehyde => Perillic acid. Perillyl aldehyde + H2O + NAD+ <=> Perillic acid + NADH + H+ (R06366, EC 1.2.1.3). Catalysed by aldehyde dehydrogenase (NAD+): BB28_06045, BB28_22945, BB28_23505.
  (R)-Limonene => Limonene-1,2-epoxide. (R)-Limonene + NADH + Oxygen + H+ <=> Limonene-1,2-epoxide + NAD+ + H2O (R06398, EC 1.14.13.107). Catalysed by limonene 1,2-monooxygenase: BB28_02480.
  Limonene-1,2-epoxide => Limonene-1,2-diol. Limonene-1,2-epoxide + H2O <=> Limonene-1,2-diol (R05784, EC 3.3.2.8). Catalysed by limonene-1,2-epoxide hydrolase: BB28_15440, BB28_16910.
  (S)-Limonene => (4S)-Limonene-1,2-epoxide. (S)-Limonene + NADH + H+ + Oxygen <=> (4S)-Limonene-1,2-epoxide + NAD+ + H2O (R09385, EC 1.14.13.107). Catalysed by limonene 1,2-monooxygenase: BB28_02480.
  (4S)-Limonene-1,2-epoxide => (1R,2R,4S)-Limonene-1,2-diol. (4S)-Limonene-1,2-epoxide + H2O <=> (1R,2R,4S)-Limonene-1,2-diol (R09387, EC 3.3.2.8). Catalysed by limonene-1,2-epoxide hydrolase: BB28_15440, BB28_16910.
  (S)-Limonene => (4S)-Limonene-1,2-epoxide. (S)-Limonene + NADPH + Oxygen + H+ <=> (4S)-Limonene-1,2-epoxide + NADP+ + H2O (R09389, EC 1.14.13.107). Catalysed by limonene 1,2-monooxygenase: BB28_02480.
  (R)-Limonene => Limonene-1,2-epoxide. (R)-Limonene + NADPH + Oxygen + H+ <=> Limonene-1,2-epoxide + NADP+ + H2O (R09393, EC 1.14.13.107). Catalysed by limonene 1,2-monooxygenase: BB28_02480.
